seleno-amino acid biosynthesis (plants)

Organism: Brassica oleracea var. oleracea
Source: Boleracea_oleraceaCyc enzyme list, placed on PMN pathways by enzyme name (computationally predicted pathway/genome database)

Identifier: PWY-6936
Synonyms: Se-amino acid biosynthesis; L-selenocysteine and L-selenomethionine biosynthesis
Pathway class: Other Amino Acid Biosynthesis
Evidence in the reference record: computational

Summary (from the reference record of this pathway):
General Background Selenium is an essential micronutrient for animals and humans but has not yet been proven to be an essential micronutrient for land plants [PMID 11683552, 16307305]. There is evidence, however, of Chlamydomonas proteins that contains a selenocysteine residue suggesting that algal species might also require Se0 [PMID 17105189, 12110581]. The health requirement of Se0 for humans and animals can be met by crops and forage plants that contain selenocompounds. Helianthus annuus among the oilseed crops was shown to be a good source for this micronutrient [PMID 15012198]. In addition, there is evidence that certain seleno-compounds, including selenomethionine, have anti-carcinogenic properties [PMID 14748935]. Despite its importance as a micronutrient, higher concentrations of Se0 are toxic to humans, other animals, and plants largely because transporters and enzymes involved in sulfur and sulfo-compound metabolism can often erroneously substitute Se0 for sulfur and can misincorporate seleno-amino acids into proteins [PMID 21913064, 12753978, 16661781]. In general, plants take up both selenate and selenite from soil. A series of reduction steps converts selenate to selenide / hydrogen selenide and this is assimilated into the seleno-amino acids selenocysteine and selenomethionine [PMID 19309459]. In Se accumulator plants, these seleno-amino acids may be modified to create organic seleno-compounds for storage. Seasonal weeds like Silene gallica and Avena sterilis ludoviciana along with perennial weeds like Cirsium arvense employ this strategy and accumulate high amounts of Se0 [PMID 19800657]. Se accumulation can help to protect plants against attacks by prairie dogs, insects, and fungi (see refs in [PMID 21628258]). Other plants, like Arabidopsis thaliana col generate seleno-compounds as well, but rather than storing them, they transform them into less toxic volatile compounds such as dimethyl selenide (DMSe) that can then be released from the plants [PMID 10759525]. This process is also called phytovolatilization [PMID 19656903]. While these strategies directly benefit the plants that employ them, they can also be put to use for the phytoremediation of seleniferous soils that contain dangerously high amounts of Se0. Numerous insights into endogenous seleno-compound metabolism in plants have been gained through efforts to engineer plants that show improved selenium phytoremediation abilities [PMID 15005814, 19800657, 19893365, 17445958, 10759525]. About this pathway Selenocysteine formation likely parallels the cysteine biosynthetic pathway in plants, and may use many of the same enzymes.The first step in cysteine biosynthesis involes a serine acetyltransferase (SAT). While there is definite evidence of enzymes capable of producing O-acetyl-L-serine in Arabidopsis and many other plant species, these enzymes have not yet been explicitly linked to selenium metabolism in planta. In fact, when SAT activity is compared across different Astragalus species that accumulate vastly different levels of selenium, no correlation is detected [PMID 15941393]. Selenocysteine formation is likely to be catalyzed by O-acetyl-L-serine (thiol) lyase (OAS-TL) enzymes and selenocysteine production in the presence of O-acteyl-serine has been measured in a number of plants including including Pisum sativum (pea), clover, and several Astralagus species. This activity could be competitively inhibited by sulfur, and conversely, cysteine biosynthesis could be competetively inhibited by selenium, arguing that these reactions are catalyzed by the same enzymes. Direct evidence for OAS-TL-based production of selenocysteine has only been demonstrated in the bacteria Paracoccus denitrificans to date [PMID 14692], but it is likely that plant OAS-TLs catalyze this reaction, too. L-selenocystathionine production probably depends on the activity of the cystathionine synthase enzymes that play a comparable role in sulfate metabolism. Over-expression of an Arabidopsis CGS1 enzyme in Brassica juncea appears to increase flux through this pathway and leads to higher levels of volatile selenium compound production [PMID 14618405]. Evidence for activity of the next enzyme in the pathway, β-(seleno)cystathionine lyase can be detected in plant extracts from several species including selenium non-accumulators, such as spinach (see L-cystathione β-lyase / β L-selenocystathionase ), pea and Se accumulators, such as Astragalus bisulcatus. As seen for many other enzymes in this pathway, it is active with both the sulfur and selenium analogs. The final step toward selenomethionine biosynthesis could be catalyzed by at least three different types of enzymes if the proteins involved in methionine biosynthesis II also participate in selenomethionine (Se-Met) metabolism. For instance, E.coli has both cobalamin-dependent (2.1.1.13) and cobalamin-independent enzymes (2.1.1.14) that can catalyze the formation of Se-Met [PMID 11078203]. No cobalamin-independent candidates have been found in Arabidopsis. On the other hand, it does have three cobalamin-independent methionine synthases (see 2.1.14) which could also potentially accept selenohomocysteine, but their role in seleno-amino acid biosynthesis has not yet been tested [PMID 15024005]. These seleno-amino acids can be misincorporated during protein synthesis. To prevent this, selenium accumulating or hyperaccumulating plants typically transform them into non-coding seleno-amino acids, such as Se-methylselenocysteine or other related compounds. Non-accumulating plants employ a different strategy and further metabolize these seleno-amino acids into the production of volatile compounds that can be released into the atmosphere [PMID 16307305].

Reaction steps:
1. L-serine + acetyl-CoA => O-acetyl-L-serine + coenzyme A (EC 2.3.1.30; SERINE-O-ACETTRAN-RXN)
   enzyme: serine acetyltransferase, encoded by Bo3g019690, Bo6g051550, Bo3g093600, Bo3g185740, Bo9g126280, Bo4g040020, Bo6g035890, Bo5g132920
2. O-acetyl-L-serine + hydrogen selenide => L-selenocysteine + acetate + H+ (EC 2.5.1.47; RXN-12726)
   no enzyme is linked to this step in the database
3. L-selenocysteine + O-phospho-L-homoserine => phosphate + L-selenocystathionine (EC 2.5.1; RXN-12728)
   no enzyme is linked to this step in the database
4. L-selenocystathionine + H2O => seleno-L-homocysteine + pyruvate + ammonium (EC 4.4.1.13; RXN-12729)
   enzyme: cysteine-S-conjugate beta-lyase, encoded by Bo1g072390
5. seleno-L-homocysteine + 5-methyltetrahydropteroyl tri-L-glutamate => L-selenomethionine + tetrahydropteroyl tri-L-glutamate (EC 2.1.1.14; RXN-12730)
   no enzyme is linked to this step in the database

Genes (9): Bo3g019690, Bo6g051550, Bo3g093600, Bo3g185740, Bo9g126280, Bo4g040020, Bo6g035890, Bo5g132920, Bo1g072390
